AGORA2 Streptococcus pneumoniae 70585: genome-scale metabolic model of Streptococcus pneumoniae 70585 (version 2.01)
AGORA2 reconstructs the metabolism of human-associated microbes: drafts from KBase/ModelSEED refined with the DEMETER pipeline (Heinken et al. 2023, PMID 36658342).

The model has 1928 reactions, 1593 metabolites and 659 genes. Metabolites by compartment: cytosol 1128, extracellular space 465.

Subsystems (reactions, genes):
- Exchange/demand reaction: 478, 109
- Transport, extracellular: 471, 129
- Drug metabolism: 175, 5
- Glycerophospholipid metabolism: 123, 15
- Fatty acid synthesis: 92, 3
- Nucleotide interconversion: 53, 26
- Cell wall biosynthesis: 51, 19
- Glycolysis/gluconeogenesis: 30, 30
- Folate metabolism: 23, 17
- Valine, leucine, and isoleucine metabolism: 22, 12
- Pyrimidine synthesis: 22, 15
- Ubiquinone and other terpenoid-quinone biosynthesis: 21, 1
- Methionine and cysteine metabolism: 20, 21
- Starch and sucrose metabolism: 20, 8
- Pentose phosphate pathway: 19, 20
- Peptide metabolism: 18, 2
- Arginine and proline metabolism: 15, 11
- Pyruvate metabolism: 14, 17
- Aminosugar metabolism: 14, 19
- Glycine, serine, alanine, and threonine metabolism: 12, 10
- Vitamin B12 metabolism: 11, 1
- Purine synthesis: 11, 9
- Vitamin B2 metabolism: 11, 9
- Phenylalanine metabolism: 11, 12
- NAD metabolism: 11, 9
- Galactose metabolism: 10, 12
- Pentose and glucuronate interconversions: 10, 8
- CoA synthesis: 9, 8
- Alanine and aspartate metabolism: 9, 12
- Terpenoid backbone biosynthesis: 9, 1
- Thiamine metabolism: 9, 12
- Lysine metabolism: 8, 8
- Tryptophan metabolism: 8, 11
- Plant polysaccharide degradation: 8, 2
- Purine catabolism: 7, 6
- Heme synthesis: 7, 2
- Pyrimidine catabolism: 7, 8
- Fructose and mannose metabolism: 7, 8
- Glutamate metabolism: 6, 5
- Glutathione metabolism: 5, 3
- Squalene and cholesterol synthesis: 5, 5
- Vitamin B6 metabolism: 4, 5
- Nucleotide salvage pathway: 4, 4
- Reactions with no subsystem: 4, 5
- Tetrahydrobiopterin metabolism: 3, 2
- Cholesterol metabolism: 3, 2
- Urea cycle: 3, 2
- Hyaluronan metabolism: 3, 0
- Inositol phosphate metabolism: 3, 1
- Propanoate metabolism: 3, 4
- Tyrosine metabolism: 3, 4
- Butanoate metabolism: 2, 5
- Fatty acid oxidation: 2, 3
- Citric acid cycle: 2, 0
- tRNA Charging: 2, 1
- ROS detoxification: 2, 2
- Benzoate degradation: 1, 1
- Ascorbate and aldarate metabolism: 1, 1
- Biotin metabolism: 1, 3
- Lipopolysaccharide biosynthesis: 1, 1
- Miscellaneous: 1, 1
- Biosynthesis of siderophore group nonribosomal peptides: 1, 1
- Glyoxylate and dicarboxylate metabolism: 1, 1
- Oxidative phosphorylation: 1, 1
- Lipoate metabolism: 1, 1
- Others: 1, 2
- Sulfur metabolism: 1, 2
- Methane metabolism: 1, 0
- Unassigned: 1, 4